Organism: Homo sapiens
Evidence: text mining, prediction, high-throughput screens or automatic expansion of pathway diagrams; not curated as such by hand

Text-mined or predicted regulation:
- Transcription factors without a cited paper, each regulates transcription of [this gene product]: CEBPA, CTCF, E2F1, ETS1, FOXA1, HNF4A, STAT1 [PAZAR, DoRothEA confidence D]

Target: ETHE1
Identifier: O95571
Protein name: Persulfide dioxygenase ETHE1, mitochondrial